Organism: Sulfuricella denitrificans skB26, genome GCF_000297055.2 (Betaproteobacteria); 7 of 12 orthologous groups of one pathway present.

- ribA, GTP cyclohydrolase II (COG0807; EC 3.5.4.25): SCD_RS04180 (WP_009206371.1, 363 aa)
- RibD1, Diaminohydroxyphosphoribosylaminopyrimidine deaminase (COG0117; EC 3.5.4.26): SCD_RS04170 (WP_009206373.1, 362 aa)
- RibD2, 5-amino-6-(5-phosphoribosylamino)uracil reductase (COG1985; EC 1.1.1.193): SCD_RS04170 (WP_009206373.1, 362 aa)
- RibB, 3,4-dihydroxy-2-butanone 4-phosphate synthase (COG0108; EC 4.1.99.12): SCD_RS04180 (WP_009206371.1, 363 aa)
- RibE, 6,7-dimethyl-8-ribityllumazine synthase (COG0054; EC 2.5.1.78): SCD_RS04185 (WP_041673315.1, 155 aa)
- RibC, Riboflavin synthase (COG0307; EC 2.5.1.9): SCD_RS04175 (WP_009206372.1, 196 aa)
- RibF1, FAD synthase (COG0196; EC 2.7.7.2): SCD_RS10555 (WP_023506949.1, 308 aa)
Not found in this genome: gch3 (COG2429), ArfB (COG1402), RibCA (COG1731), RifK (COG1339), RibL (COG0615)

Pathway or system: Riboflavin/FAD biosynthesis.
